Pathway: Carbapenem biosynthesis - Nonomuraea phyllanthi
KEGG pathway now00332
Organism: Nonomuraea phyllanthi (Prokaryotes > Bacteria > Actinomycetota > Nonomuraea)
Projected from a reference pathway through KEGG orthologs, so not all of it need apply to this organism.
Class: Metabolism > Biosynthesis of other secondary metabolites

Carbapenems are broad-spectrum beta-lactam antibiotics, which are often considered as the antibiotics of last resort. A naturally occurring carbapenem, thienamycin, was first discovered in Streptomyces cattleya. This diagram shows how a simple carbapenem, carbapenem-3-carboxylate, is synthesized from malonyl-CoA and pyrroline-5-carboxylate. For structurally complex carbapenems, such as thienamycin, olivanic acid, epi-thienamycin and carbapenems of the OA-6129 group, uncertainty remains about the mechanism and timing for the inversion of the C-5 carbapenam bridgehead, the desaturation of the C-2/C-3 bond and the attachment of the C-2 and C-6 side chains.

Reactions
- L-Glutamate => L-Glutamyl 5-phosphate. ATP + L-Glutamate <=> ADP + L-Glutamyl 5-phosphate (R00239, EC 2.7.2.11). Catalysed by glutamate 5-kinase: GBF35_39020.
- L-Glutamyl 5-phosphate => L-Glutamate 5-semialdehyde. L-Glutamate 5-semialdehyde + Orthophosphate + NADP+ <=> L-Glutamyl 5-phosphate + NADPH + H+ (R03313, EC 1.2.1.41). Catalysed by glutamate-5-semialdehyde dehydrogenase: GBF35_39015.
